A KEGG organism pathway
Organism: Aeromonas dhakensis (Prokaryotes > Bacteria > other Gammaproteobacteria > Aeromonas)
Derived from the reference map by orthology, which does not show that the pathway is active here.

## Reaction sequence 1
(1) L-Glutamate => gamma-L-Glutamyl-L-cysteine. ATP + L-Glutamate + L-Cysteine <=> ADP + Orthophosphate + gamma-L-Glutamyl-L-cysteine (R00894, EC 6.3.2.2). Catalysed by glutamate---cysteine ligase: CK627_07480.
(2) gamma-L-Glutamyl-L-cysteine => Glutathione. ATP + gamma-L-Glutamyl-L-cysteine + Glycine <=> ADP + Orthophosphate + Glutathione (R00497, EC 6.3.2.3). Catalysed by glutathione synthase: CK627_10120.

## Further reactions
  NADPH + Glutathione disulfide => NADP+ + Glutathione. 2 Glutathione + NADP+ <=> Glutathione disulfide + NADPH + H+ (R00115, EC 1.8.1.7). Catalysed by glutathione reductase (NADPH): CK627_03815.
  Glutathione => Glutathione disulfide. Hydrogen peroxide + 2 Glutathione <=> Glutathione disulfide + 2 H2O (R00274, EC 1.11.1.9). Catalysed by glutathione peroxidase: CK627_07030, CK627_15900.
  Glutathione => Cys-Gly + L-Glutamate. Glutathione + H2O <=> Cys-Gly + L-Glutamate (R00494, EC 3.4.19.13). Catalysed by gamma-glutamyltranspeptidase / glutathione hydrolase: ggt (CK627_10540).
  Cys-Gly => Glycine + L-Cysteine. Cys-Gly + H2O <=> L-Cysteine + Glycine (R00899, EC 3.4.11.1, 3.4.11.2, 3.4.11.23, 3.4.13.-). Catalysed by leucyl aminopeptidase: CK627_00720, CK627_15800; aminopeptidase N: CK627_15325; dipeptidase D: CK627_08630; PepB aminopeptidase: CK627_17250, CK627_17255.
  Glutathione + L-Amino acid => (5-L-Glutamyl)-L-amino acid + Cys-Gly. Glutathione + L-Amino acid <=> Cys-Gly + (5-L-Glutamyl)-L-amino acid (R01262, EC 2.3.2.2). Catalysed by gamma-glutamyltranspeptidase / glutathione hydrolase: ggt.
  RX + Glutathione => R-S-Glutathione. RX + Glutathione <=> Halide + R-S-Glutathione (R03522, EC 2.5.1.18). Catalysed by glutathione S-transferase: CK627_06325, CK627_14910, CK627_14930, CK627_15415, CK627_19115, CK627_20090.
  R-S-Glutathione => R-S-Cysteinylglycine + L-Glutamate. R-S-Glutathione + H2O <=> R-S-Cysteinylglycine + L-Glutamate (R03916, EC 2.3.2.2). Catalysed by gamma-glutamyltranspeptidase / glutathione hydrolase: ggt.
  R-S-Cysteinylglycine => S-Substituted L-cysteine + Glycine. R-S-Cysteinylglycine + H2O <=> S-Substituted L-cysteine + Glycine (R04951, EC 3.4.11.1, 3.4.11.2, 3.4.11.23, 3.4.13.-). Catalysed by leucyl aminopeptidase: CK627_00720, CK627_15800; aminopeptidase N: CK627_15325; dipeptidase D: CK627_08630; PepB aminopeptidase: CK627_17250, CK627_17255.
  Glutathione => Glutathione disulfide. 2 Glutathione + ROOH <=> Glutathione disulfide + H2O + ROH (R12578, EC 1.11.1.27). Catalysed by glutaredoxin/glutathione-dependent peroxiredoxin: CK627_19810.
  NADP+ => NADPH. Isocitrate + NADP+ <=> 2-Oxoglutarate + CO2 + NADPH + H+ (R00267, EC 1.1.1.42). Catalysed by isocitrate dehydrogenase: CK627_18970.
  L-Ornithine => Putrescine. L-Ornithine <=> Putrescine + CO2 (R00670, EC 4.1.1.17). Catalysed by ornithine decarboxylase: CK627_19800.
  Putrescine => Spermidine. S-Adenosylmethioninamine + Putrescine <=> 5'-Methylthioadenosine + Spermidine (R01920, EC 2.5.1.16). Catalysed by spermidine synthase: CK627_05195.
  Cadaverine => Aminopropylcadaverine. S-Adenosylmethioninamine + Cadaverine <=> 5'-Methylthioadenosine + Aminopropylcadaverine (R08359, EC 2.5.1.16). Catalysed by spermidine synthase: CK627_05195.

Name of this pathway: Glutathione metabolism - Aeromonas dhakensis
KEGG pathway adh00480
Class: Metabolism > Metabolism of other amino acids

## Modules complete in this genome
  Glutathione biosynthesis, glutamate => glutathione (M00118)
